MapMan bin: Cell cycle organisation > mitosis and meiosis > metaphase to anaphase transition > Anaphase-Promoting Complex/Cyclosome (APC/C)-dependent ubiquitination > APC/C E3 ubiquitin protein ligase complex > platform subcomplex > component APC4
Species: Aegilops tauschii
Database: MapMan bin assignment (PLAZA 5.0)
Identifier: 13.3.3.1.1.1.2
Parent bin: Cell cycle organisation > mitosis and meiosis > metaphase to anaphase transition > Anaphase-Promoting Complex/Cyclosome (APC/C)-dependent ubiquitination > APC/C E3 ubiquitin protein ligase complex > platform subcomplex

Genes assigned to this bin (1):
- AET6Gv20856200
